MapMan bin: DNA damage response > mismatch repair (MMR) > MSH2-x mismatch repair heterodimer components
Species: Manihot esculenta
Database: MapMan bin assignment (MapMan store resource 540)
Identifier: 14.7.1
Parent bin: DNA damage response > mismatch repair (MMR)
Child terms with annotated genes: DNA damage response > mismatch repair (MMR) > MSH2-x mismatch repair heterodimer components > component MSH2 (1); DNA damage response > mismatch repair (MMR) > MSH2-x mismatch repair heterodimer components > component MSH3 (1); DNA damage response > mismatch repair (MMR) > MSH2-x mismatch repair heterodimer components > component MSH6 (1); DNA damage response > mismatch repair (MMR) > MSH2-x mismatch repair heterodimer components > component MSH7 (1)

DNA damage response > mismatch repair (MMR) > MSH2-x mismatch repair heterodimer components > component MSH2 (1):
LOC110624712

DNA damage response > mismatch repair (MMR) > MSH2-x mismatch repair heterodimer components > component MSH3 (1):
- LOC110600078 (DNA mismatch repair protein MSH3)

DNA damage response > mismatch repair (MMR) > MSH2-x mismatch repair heterodimer components > component MSH6 (1):
- LOC110613150 (DNA mismatch repair protein MSH6)

DNA damage response > mismatch repair (MMR) > MSH2-x mismatch repair heterodimer components > component MSH7 (1):
LOC110611202
